MapMan bin: Protein translocation > endoplasmic reticulum > co-translational insertion system > SRP (signal recognition particle) complex > component SRP72
Species: Physcomitrium patens
Database: MapMan bin assignment (PLAZA 5.0)
Identifier: 23.3.1.1.2
Parent bin: Protein translocation > endoplasmic reticulum > co-translational insertion system > SRP (signal recognition particle) complex

Genes assigned to this bin (1):
- LOC112296139 (uncharacterized LOC112296139)
